Terpenoid backbone biosynthesis - Rhizobium sophoriradicis CC511
KEGG pathway rsop00900
Organism: Rhizobium sophoriradicis CC511 (Prokaryotes > Bacteria > Alphaproteobacteria > Hyphomicrobiales)
Projected from a reference pathway through KEGG orthologs, so not all of it need apply to this organism.
Only part of this genome's gene assignments is listed here.
Class: Metabolism > Metabolism of terpenoids and polyketides

Terpenoids, also known as isoprenoids, are a large class of natural products consisting of isoprene (C5) units. There are two biosynthetic pathways, the mevalonate pathway and the non-mevalonate pathway or the MEP/DOXP pathway, for the terpenoid building blocks: isopentenyl diphosphate (IPP) and dimethylallyl diphosphate (DMAPP). The action of prenyltransferases then generates higher-order building blocks: geranyl diphosphate (GPP), farsenyl diphosphate (FPP), and geranylgeranyl diphosphate (GGPP), which are the precursors of monoterpenoids (C10), sesquiterpenoids (C15), and diterpenoids (C20), respectively. Condensation of these building blocks gives rise to the precursors of sterols (C30) and carotenoids (C40). The MEP/DOXP pathway is absent in higher animals and fungi, but in green plants the MEP/DOXP and mevalonate pathways co-exist in separate cellular compartments. The MEP/DOXP pathway, operating in the plastids, is responsible for the formation of essential oil monoterpenes and linalyl acetate, some sesquiterpenes, diterpenes, and carotenoids and phytol. The mevalonate pathway, operating in the cytosol, gives rise to triterpenes, sterols, and most sesquiterpenes.

## Reactions
  1-Deoxy-D-xylulose 5-phosphate => 2-C-Methyl-D-erythritol 4-phosphate. 2-C-Methyl-D-erythritol 4-phosphate + NADP+ <=> 1-Deoxy-D-xylulose 5-phosphate + NADPH + H+ (R05688, EC 1.1.1.267). Catalysed by 1-deoxy-D-xylulose-5-phosphate reductoisomerase: dxr (N2597_18680).
  2-C-Methyl-D-erythritol 2,4-cyclodiphosphate => 1-Hydroxy-2-methyl-2-butenyl 4-diphosphate. 2-C-Methyl-D-erythritol 2,4-cyclodiphosphate + 2 Reduced ferredoxin <=> 1-Hydroxy-2-methyl-2-butenyl 4-diphosphate + H2O + 2 Oxidized ferredoxin (R08689, EC 1.17.7.1). Catalysed by (E)-4-hydroxy-3-methylbut-2-enyl-diphosphate synthase: ispG (N2597_19580).
  2-C-Methyl-D-erythritol 2,4-cyclodiphosphate => 1-Hydroxy-2-methyl-2-butenyl 4-diphosphate. 1-Hydroxy-2-methyl-2-butenyl 4-diphosphate + H2O + Oxidized flavodoxin <=> 2-C-Methyl-D-erythritol 2,4-cyclodiphosphate + Reduced flavodoxin (R10859, EC 1.17.7.3). Catalysed by (E)-4-hydroxy-3-methylbut-2-enyl-diphosphate synthase: ispG.

## Modules complete in this genome
  C5 isoprenoid biosynthesis, non-mevalonate pathway (M00096)
